Path2Models BMID000000142843: Limonene and pinene degradation
Organism: Burkholderia multivorans (strain ATCC 17616 / 249)
3 reactions and 8 genes.
The model assigns no subsystems; reactions are grouped by the KEGG pathway of their KEGG reaction, so a group may be only a fragment of its pathway. Arrows are two-way because the pipeline did not curate directions.

reaction | equation | compartment | EC | gene rule | PMID
Aldehyde:NAD+ oxidoreductase | H2O + perillyl aldehyde + NAD(+) <=> 2 H(+) + NADH(2-) + perillate | intracellular | 1.2.1.3 | BMULJ_01737 or BMULJ_02384 or BMULJ_03133 or BMULJ_05065 or BMULJ_05408 or BMULJ_05513 | -
trans-2-Methyl-5-isopropylhexa-2,5-dienoyl-CoA hydro-lyase | 3-Hydroxy-2,6-dimethyl-5-methylene-heptanoyl-CoA <=> trans-2-Methyl-5-isopropylhexa-2,5-dienoyl-CoA + H2O | intracellular | 4.2.1.17 | BMULJ_00383 or BMULJ_02861 | -
cis-2-Methyl-5-isopropylhexa-2,5-dienoyl-CoA hydro-lyase | 3-Hydroxy-2,6-dimethyl-5-methylene-heptanoyl-CoA <=> cis-2-Methyl-5-isopropylhexa-2,5-dienoyl-CoA + H2O | intracellular | 4.2.1.17 | BMULJ_00383 or BMULJ_02861 | -

Genes: BMULJ_01737, BMULJ_02384, BMULJ_03133, BMULJ_05065, BMULJ_05408, BMULJ_05513, BMULJ_00383, BMULJ_02861